Galactose metabolism in Shigella boydii

Class: Carbohydrate metabolism. Proteins placed by automatic annotation (unreviewed entries).

Member: UDP-glucose 4-epimerase (EC 5.1.3.2). Genes: gne (Q09KP5)
  UDP-alpha-D-glucose = UDP-alpha-D-galactose [RHEA:22168]
